Organism: Citrobacter arsenatis. Proteins placed by automatic annotation (unreviewed entries).

Sub-pathway: D-xylulose 5-phosphate from L-arabinose (bacterial route)
Step 1 of 3: L-arabinose isomerase (EC 5.3.1.4). Genes: araA (E1B03_04855, A0A4P6WFL0)
  beta-L-arabinopyranose = L-ribulose [RHEA:14821]
Step 2 of 3: ribulokinase (EC 2.7.1.16). Genes: araB (E1B03_04860, A0A4V1A9R7)
  D-ribulose + ATP = D-ribulose 5-phosphate + ADP + H(+) [RHEA:17601]
  L-ribulose + ATP = L-ribulose 5-phosphate + ADP + H(+) [RHEA:22072]
Step 3 of 3: L-ribulose-5-phosphate 4-epimerase (EC 5.1.3.4). Genes: araD (E1B03_04850, A0A4P6WM83)
  L-ribulose 5-phosphate = D-xylulose 5-phosphate [RHEA:22368]

Pathway: L-arabinose degradation via L-ribulose (carbohydrate degradation) in Citrobacter arsenatis.
